Organism: Formosa sediminum. Proteins placed by automatic annotation (unreviewed entries).

Sub-pathway: L-homocysteine from S-adenosyl-L-homocysteine
Step 1 of 1: adenosylhomocysteinase (EC 3.13.2.1). Genes: ahcY (FNB79_05660, A0A516GPN2)
  S-adenosyl-L-homocysteine + H2O = L-homocysteine + adenosine [RHEA:21708]

Pathway: L-homocysteine biosynthesis (amino-acid biosynthesis) in Formosa sediminum.
